GMP biosynthesis in Hufsiella ginkgonis

Class: Purine metabolism. Proteins placed by automatic annotation (unreviewed entries).

Sub-pathway: GMP from XMP (L-Gln route)
Step 1 of 1: GMP synthase (glutamine-hydrolyzing) (EC 6.3.5.2). Genes: guaA (GS398_13120, A0A7K1XZL2)
  XMP + L-glutamine + ATP + H2O = GMP + L-glutamate + AMP + diphosphate + 2 H(+) [RHEA:11680]
